7-cyano-7-deazaguanine biosynthesis in Thermincola carboxydiphila JR

Class: Purine metabolism. Proteins placed by automatic annotation (unreviewed entries).

Member: 7-cyano-7-deazaguanine synthase (EC 6.3.4.20). Genes: queC (TherJR_0947, D5XDG5)
  7-carboxy-7-carbaguanine + NH4(+) + 2 ATP = 7-cyano-7-carbaguanine + 2 AMP + 2 diphosphate + 2 H(+) [RHEA:27982]
